Novobiocin biosynthesis - Gamma proteobacterium HdN1
KEGG pathway gpb00401
Organism: Gamma proteobacterium HdN1 (Prokaryotes > Bacteria > other Gammaproteobacteria > unclassified Gammaproteobacteria)
Projected from a reference pathway through KEGG orthologs, so not all of it need apply to this organism.
Class: Metabolism > Biosynthesis of other secondary metabolites

## Reactions
* L-Tyrosine <=> 3-(4-Hydroxyphenyl)pyruvate. L-Tyrosine + 2-Oxoglutarate <=> 3-(4-Hydroxyphenyl)pyruvate + L-Glutamate (R00734, EC 2.6.1.57, 2.6.1.9). Catalysed by histidinol-phosphate aminotransferase: hisC (HDN1F_06440), HDN1F_10270; aromatic-amino-acid transaminase: tyrB (HDN1F_13100).
* Prephenate => 3-(4-Hydroxyphenyl)pyruvate. Prephenate + NAD+ <=> 3-(4-Hydroxyphenyl)pyruvate + CO2 + NADH + H+ (R01728, EC 1.3.1.12). Catalysed by cyclohexadieny/prephenate dehydrogenase / 3-phosphoshikimate 1-carboxyvinyltransferase: aroO (HDN1F_10280).
